AGORA2 Enterococcus flavescens ERR2221217, a genome-scale metabolic model of Enterococcus flavescens ERR2221217: subsystems with one or two reactions

Benzoate degradation
1. 4-oxalocrotonate tautomerase (2HMCOXT), EC 5.3.2.6
   2-Hydroxymuconate <=> 4-Oxalocrotonate  (cytosol)
   Genes: ERR2221217.contigs.RAST.CDS.844
2. 4-carboxymuconolactone decarboxylase (CMLDC), EC 4.1.1.44
   2-Carboxy-2,5-dihydro-5-oxofuran-2-acetate + H+ => 5-Oxo-4,5-dihydrofuran-2-acetate + CO2  (cytosol)
   Genes: ERR2221217.contigs.RAST.CDS.970

Butanoate metabolism
1. acetolactate decarboxylase (ACLDC), EC 4.1.1.5
   (S)-2-Acetolactate + H+ => (R)-Acetoin + CO2  (cytosol)
   Genes: ERR2221217.contigs.RAST.CDS.3450
2. succinate-semialdehyde dehydrogenase (NADP), reversible (SSALyr), EC 1.2.1.16
   H2O + NADP+ + Succinic semialdehyde <=> 2 H+ + NADPH + Succinate  (cytosol)
   Genes: ERR2221217.contigs.RAST.CDS.1869

Ascorbate and aldarate metabolism
1. L-ascorbate 6-phosphate lactonase (ASCBPL), EC 3.1.1.-
   L-ascorbate-6-phosphate + H2O => 3-keto-L-gulonate-6-phosphate + H+  (cytosol)
   Genes: ERR2221217.contigs.RAST.CDS.3478

Biotin metabolism
1. biotin-carboxyl-carrier-protein:carbon-dioxide ligase (ADP-forming) (BTNCLi)
   Holocarboxylase (biotin covalent bound to Lys residue of apoC) + ATP + Bicarbonate => ADP + Carboxybiotin-carboxyl-carrier protein + H+ + phosphate  (cytosol)
   Genes: ERR2221217.contigs.RAST.CDS.484 and ERR2221217.contigs.RAST.CDS.823 and ERR2221217.contigs.RAST.CDS.825 and unknown gene

Heme synthesis
1. Coproporphyrinogen Oxidase (O2 Required) (CPPPGO), EC 1.3.3.3
   Coproporphyrinogen III + 2 H+ + O2 => 2 CO2 + 2 H2O + Protoporphyrinogen IX  (cytosol)
   Genes: ERR2221217.contigs.RAST.CDS.861

tRNA Charging
1. Glutamyl-tRNA synthetase (GLUTRS), EC 6.1.1.17
   ATP + L-glutamate + tRNA (Glu) => AMP + L-Glutamyl-tRNA(Glu) + Diphosphate  (cytosol)
   Genes: ERR2221217.contigs.RAST.CDS.594

Biosynthesis of siderophore group nonribosomal peptides
1. isochorismatase (ICHORT), EC 3.3.2.1
   H2O + Isochorismate => 2,3-Dihydro-2,3-dihydroxybenzoate + Pyruvate  (cytosol)
   Genes: ERR2221217.contigs.RAST.CDS.1698

Oxidative phosphorylation
1. Inorganic Diphosphatase (PPA), EC 3.6.1.1
   H2O + Diphosphate => H+ + 2 phosphate  (cytosol)
   Genes: ERR2221217.contigs.RAST.CDS.2162

Lipoate metabolism
1. RE1944 (RE1944C), EC 2.3.1.65
   ATP + Lipoate <=> lipoyl-AMP(1-) + Diphosphate  (cytosol)
   Genes: ERR2221217.contigs.RAST.CDS.2629 or ERR2221217.contigs.RAST.CDS.2261

Lipopolysaccharide biosynthesis
1. dTDP-4-dehydrorhamnose reductase, reversible (TDPDRRr), EC 1.1.1.133
   dTDP-4-dehydro-6-deoxy-L-mannose(2-) + H+ + NADPH <=> dTDP-L-rhamnose + NADP+  (cytosol)
   Genes: ERR2221217.contigs.RAST.CDS.1222

Thiamine metabolism
1. thiazole phosphate synthesis (THZPSN)
   ATP + L-cysteine + 1-deoxy-D-xylulose 5-phosphate + L-tyrosine => 4-Hydroxy-benzyl alcohol + 4-Methyl-5-(2-phosphoethyl)-thiazole + L-alanine + AMP + CO2 + H2O + H+ + Diphosphate  (cytosol)
   Genes: unknown genes and (ERR2221217.contigs.RAST.CDS.3240 or ERR2221217.contigs.RAST.CDS.3006) and unknown gene
2. Thiamin Pyrophosphokinase (Ec 2.7.6.2) (TMDPK)
   ATP + Thiamin => AMP + H+ + Thiamine diphosphate  (cytosol)
   Genes: ERR2221217.contigs.RAST.CDS.537

Others
1. Peptide-methionine thioredoxin-disulfide S-oxidoreductase (TRDOXOX)
   H2O + Peptide-L-methionine + Oxidized thioredoxin <=> Peptide-L-methionine (R)-S-oxide + Reduced thioredoxin  (cytosol)
   Genes: ERR2221217.contigs.RAST.CDS.3310

Sulfur metabolism
1. Thioredoxin reductase (EC 1.8.1.9) (TRDRr)
   H+ + NADPH + Oxidized thioredoxin <=> NADP+ + Reduced thioredoxin  (cytosol)
   Genes: ERR2221217.contigs.RAST.CDS.2659 or ERR2221217.contigs.RAST.CDS.2795 or ERR2221217.contigs.RAST.CDS.3030